UMP biosynthesis via salvage pathway in Aneurinibacillus aneurinilyticus ATCC 12856

Class: Pyrimidine metabolism. Proteins placed by automatic annotation (unreviewed entries).

Sub-pathway: UMP from uracil
Step 1 of 1: uracil phosphoribosyltransferase (EC 2.4.2.9). Genes: upp (HMPREF0083_04890, U1WXL1)
  UMP + diphosphate = 5-phospho-alpha-D-ribose 1-diphosphate + uracil [RHEA:13017]
